Carbon fixation pathways in prokaryotes - Limosilactobacillus oris
KEGG pathway lor00720
Organism: Limosilactobacillus oris (Prokaryotes > Bacteria > Bacilli > Limosilactobacillus)
The steps and any description are KEGG's general ones. This genome's genes are matched to them by orthology.
Class: Metabolism > Energy metabolism

Phosphate acetyltransferase-acetate kinase pathway, acetyl-CoA => acetate (module M00579, complete in this genome)
1. Acetyl-CoA <=> Acetyl phosphate. Acetyl-CoA + Orthophosphate <=> CoA + Acetyl phosphate (R00230, EC 2.3.1.8). Catalysed by phosphate acetyltransferase: AYI71_07300.
2. Acetyl phosphate <=> Acetate. ATP + Acetate <=> ADP + Acetyl phosphate (R00315, EC 2.7.2.1). Catalysed by acetate kinase: AYI71_06310, AYI71_15995.

Further reactions
  Acetyl-CoA => Malonyl-CoA. ATP + Acetyl-CoA + HCO3- <=> ADP + Orthophosphate + Malonyl-CoA (R00742, EC 6.4.1.2). Catalysed by acetyl-CoA carboxylase, biotin carboxylase subunit: AYI71_07650; acetyl-CoA carboxylase carboxyl transferase subunit alpha: AYI71_07640; acetyl-CoA carboxylase carboxyl transferase subunit beta: AYI71_07645; acetyl-CoA carboxylase biotin carboxyl carrier protein: AYI71_07660.
  Fumarate <=> (S)-Malate. (S)-Malate <=> Fumarate + H2O (R01082, EC 4.2.1.2). Catalysed by fumarate hydratase, class II: AYI71_10875.
  Acetoacetyl-CoA => Acetyl-CoA. 2 Acetyl-CoA <=> CoA + Acetoacetyl-CoA (R00238, EC 2.3.1.9). Catalysed by acetyl-CoA C-acetyltransferase: AYI71_05155, AYI71_14010.
  Pyruvate => Oxaloacetate. ATP + Pyruvate + HCO3- <=> ADP + Orthophosphate + Oxaloacetate (R00344, EC 6.4.1.1). Catalysed by pyruvate carboxylase: AYI71_02765.
  Formate + Tetrahydrofolate => 10-Formyltetrahydrofolate. Tetrahydrofolate + Formate + ATP <=> ADP + Orthophosphate + 10-Formyltetrahydrofolate (R00943, EC 6.3.4.3). Catalysed by formate--tetrahydrofolate ligase: AYI71_01465, AYI71_08765.
  10-Formyltetrahydrofolate => 5,10-Methenyltetrahydrofolate. 5,10-Methenyltetrahydrofolate + H2O <=> 10-Formyltetrahydrofolate + H+ (R01655, EC 3.5.4.9). Catalysed by methylenetetrahydrofolate dehydrogenase (NADP+) / methenyltetrahydrofolate cyclohydrolase: AYI71_12620.
  5,10-Methenyltetrahydrofolate => 5,10-Methylenetetrahydrofolate. 5,10-Methylenetetrahydrofolate + NADP+ <=> 5,10-Methenyltetrahydrofolate + NADPH (R01220, EC 1.5.1.5). Catalysed by methylenetetrahydrofolate dehydrogenase (NADP+) / methenyltetrahydrofolate cyclohydrolase: AYI71_12620.

Modules complete in this genome
  Phosphate acetyltransferase-acetate kinase pathway, acetyl-CoA => acetate (M00579)
